EMBL GEMs Tsukamurella pseudospumae JCM 13375: Polyprenyl Metabolism
Organism: Tsukamurella pseudospumae JCM 13375
4 reactions and 1 gene.
The model file names no subsystems; reactions are grouped by the subsystem or pathway that their identifiers have in BiGG, VMH, KEGG or MetaCyc, so a group may be only a fragment of its pathway.

1. DCPDPS
   Farnesyl diphosphate + 7 Isopentenyl diphosphate → 7 Diphosphate + (E,E,E,E,E,E,E,Z,Z) Decaprenyl diphosphate  (cytosol)

2. UDPDPS2
   Isopentenyl diphosphate + (E,E,E,E,E,E,E,Z,Z) Decaprenyl diphosphate → Diphosphate + Undecaprenyl diphosphate  (cytosol)
   Genes: WP_068572524.1

3. Decaprenyl synthase (DPPS), EC 2.5.1.91
   Farnesyl diphosphate + 7 Isopentenyl diphosphate → 7 Diphosphate + All trans Decaprenyl diphosphate  (cytosol)

4. Undecaprenyl-diphosphate synthase (UDPDPS)
   Isopentenyl diphosphate + All trans Decaprenyl diphosphate → Diphosphate + Undecaprenyl diphosphate  (cytosol)
   Genes: WP_068572524.1